MapMan bin: Photosynthesis > photophosphorylation > photosystem II > assembly > HCF244-OHP assembly factor complex > component OHP2
Species: Chara braunii
Database: MapMan bin assignment (PLAZA 5.0)
Identifier: 1.1.1.3.7.3
Parent bin: Photosynthesis > photophosphorylation > photosystem II > assembly > HCF244-OHP assembly factor complex

Genes assigned to this bin (1):
- CBR_g32244
